# Spiroplasma mirum ATCC 29335 SMCA

Carbohydrate-active enzymes of this genome, by CAZy family (locus or protein name [GenBank protein]).
Taxonomy ID: 838561
Lineage: cellular organisms; Bacteria; Bacillati; Mycoplasmatota; Mollicutes; Entomoplasmatales; Spiroplasmataceae; Spiroplasma; Spiroplasma mirum
Glycoside Hydrolases (GH) in 2 proteins; GlycosylTransferases (GT) in 2 proteins; Carbohydrate Esterases (CE) in 1 proteins

GH18 (1): P344_03670 (fragment) [AHI58075.1]
GH85 (1): P344_04815 [AHI58285.1]
GT44 (1): P344_04600 [AHI58242.1]
GTnc (1): P344_01845 [AHI57717.1]
CE9 (1): P344_06670 [AHI58635.1]